MapMan bin: Protein biosynthesis > aminoacyl-tRNA synthetase activities > glutamyl-tRNA-dependent amidotransferase complex > component GatC
Species: Lotus japonicus
Database: MapMan bin assignment (PLAZA 5.0)
Identifier: 17.2.8.3
Parent bin: Protein biosynthesis > aminoacyl-tRNA synthetase activities > glutamyl-tRNA-dependent amidotransferase complex

Genes assigned to this bin (1):
- Lj5g0021165
